Organism: Streptomyces toyocaensis. Proteins placed by automatic annotation (unreviewed entries).

Sub-pathway: 7,8-diaminononanoate from 8-amino-7-oxononanoate (SAM route)
Step 1 of 1: adenosylmethionine--8-amino-7-oxononanoate transaminase (EC 2.6.1.62). Genes: bioA (BU52_17350, A0A081XQQ8)
  (8S)-8-amino-7-oxononanoate + S-adenosyl-L-methionine = S-adenosyl-4-methylsulfanyl-2-oxobutanoate + (7R,8S)-7,8-diammoniononanoate [RHEA:16861]

Sub-pathway: biotin from 7,8-diaminononanoate
Step 1 of 2: dethiobiotin synthase (EC 6.3.3.3). Genes: bioD (BU52_17355, A0A081XQQ9)
  (7R,8S)-7,8-diammoniononanoate + CO2 + ATP = (4R,5S)-dethiobiotin + ADP + phosphate + 3 H(+) [RHEA:15805]
Step 2 of 2: biotin synthase (EC 2.8.1.6). Genes: bioB (BU52_17345, A0A081XQQ7)
  (4R,5S)-dethiobiotin + (sulfur carrier)-SH + 2 reduced [2Fe-2S]-[ferredoxin] + 2 S-adenosyl-L-methionine = (sulfur carrier)-H + biotin + 2 5'-deoxyadenosine + 2 L-methionine + 2 oxidized [2Fe-2S]-[ferredoxin] [RHEA:22060]

Pathway: biotin biosynthesis (cofactor biosynthesis) in Streptomyces toyocaensis.
